Ether lipid metabolism in Sarcophilus harrisii
Subsystem of 9305 (GEMsforTrophicLevels), a genome-scale metabolic model of Sarcophilus harrisii. It holds 16 reactions and 48 genes.

- 2 H+ + 2 NADPH + palmitoyl-CoA => CoA + hexadecanol + 2 NADP+ in the peroxisome. HMR_0703 (EC 1.2.1.2), encoded by FAR2 or FAR1. PMID 15220348.
- 1-palmitoyl-dihydroxyacetone-phosphate + hexadecanol => GO3P + H+ + palmitate in the peroxisome. HMR_0706 (EC 2.3.1.42), encoded by GNPAT. PMID 10215861, 10692424, 10415121.
- DHAP + palmitoyl-CoA => 1-palmitoyl-dihydroxyacetone-phosphate + CoA in the peroxisome. HMR_0705 (EC 2.3.1.42), encoded by GNPAT. PMID 10215861, 9536089, 11237722, 8186247.
- GO3P + H+ + NADPH => 1-hexadecylglycerol-3-phosphate + NADP+ in the cytosol. HMR_0708 (EC 2.3.1.42), encoded by GNPAT. PMID 2335525.
- 2-acyl-1-alkyl-sn-glycero-3-phosphate + H2O => 1-alkyl-2-acylglycerol + Pi in the cytosol. HMR_7598 (EC 3.1.3.4), encoded by PLPP2 or PLPPR3 or LPIN1 or PLPP1 or PLPPR2 or LPIN2 or PLPPR4 or LPIN3 or PLPP4 or PLPP3.
- 1-alkyl-2-acylglycerol + CDP-choline => 1-radyl-2-acyl-sn-glycero-3-phosphocholine + CMP + H+ in the cytosol. HMR_7600 (EC 2.7.8.2), encoded by CHPT1 or CEPT1.
- 1-radyl-2-acyl-sn-glycero-3-phosphocholine + H2O => 1-organyl-2-lyso-sn-glycero-3-phosphocholine + H+ + fatty acid pool in the cytosol. HMR_7615 (EC 3.1.1.4), encoded by PLA2G4D or ENSSHAG00000002980 or PLA2G4E or PLA2G4F or PLA2G4C or ENSSHAG00000005351 or PLA2G4B or PLA2G6 or PLA2G1B or PLA2G12B or PLA2G10 or PLA2G2C or PLA2G2F or PLA2G2D or LOC100930955 or LOC100931218 or PLA2G4A or LOC100932477 or LOC100926652 or LOC116422136 or PLA2G3 or PLB1.
- 1-organyl-2-lyso-sn-glycero-3-phosphocholine + acyl-CoA pool => 1-radyl-2-acyl-sn-glycero-3-phosphocholine + CoA in the cytosol. HMR_7614 (EC 2.3.1.23), encoded by LPCAT4 or LPCAT2 or LPCAT3 or LPCAT1.
- 1-alkenyl-2-acylglycerol + CDP-ethanolamine <=> CMP + H+ + O-1-alk-1-enyl-2-acyl-sn-glycero-3-phosphoethanolamine in the cytosol. HMR_7604 (EC 2.7.8.1), encoded by CEPT1 or SELENOI.
- H2O + O-1-alk-1-enyl-2-acyl-sn-glycero-3-phosphoethanolamine => 1-(1-alkenyl)-sn-glycero-3-phosphoethanolamine + H+ + fatty acid pool in the cytosol. HMR_7603 (EC 3.1.1.4), encoded by PLA2G4D or ENSSHAG00000002980 or PLA2G4E or PLA2G4F or PLA2G4C or ENSSHAG00000005351 or PLA2G4B or PLA2G6 or PLA2G1B or PLA2G12B or PLA2G10 or PLA2G2C or PLA2G2F or PLA2G2D or LOC100930955 or LOC100931218 or PLA2G4A or LOC100932477 or LOC100926652 or LOC116422136 or PLA2G3 or PLB1.
- 1-(1-alkenyl)-sn-glycero-3-phosphoethanolamine + acyl-CoA pool => CoA + O-1-alk-1-enyl-2-acyl-sn-glycero-3-phosphoethanolamine in the cytosol. HMR_7602 (EC 2.3.1.23), encoded by LPCAT4 or LPCAT2 or LPCAT3 or LPCAT1.
- H2O + O-1-alk-1-enyl-2-acyl-sn-glycero-3-phosphoethanolamine => 2-acyl-1-(1-alkenyl)-sn-glycero-3-phosphate + ethanolamine + H+ in the cytosol. HMR_7605 (EC 3.1.4.4), encoded by ENSSHAG00000001492 or PLD2 or PLD4 or PLD1.
- 1-(1-alkenyl)-sn-glycero-3-phosphoethanolamine + H2O => 1-(1-alkenyl)-sn-glycerol + ethanolamine-phosphate + H+ in the cytosol. HMR_7606 (EC 3.1.4.38), encoded by ENPP6.
- 1-(1-alkenyl)-sn-glycero-3-phosphoethanolamine + H+ + H2O => 1-(1-alkenyl)-sn-glycero-3-phosphate + ethanolamine in the cytosol. HMR_7607 (EC 3.1.4.39), encoded by ENPP2.
- 1-alkyl-2-acetyl-sn-glycerol + CDP-choline <=> 2-acetyl-1-alkyl-sn-glycero-3-phosphocholine + CMP + H+ in the cytosol. HMR_7610 (EC 2.7.8.2), encoded by CHPT1 or CEPT1.
- 2 H+ + 2 NADPH + acyl-CoA pool => CoA + 2 NADP+ + Hydroxy Alkyl Chain in the peroxisome. fatty acyl-CoA reduction, encoded by FAR2 or FAR1.